MapMan bin: Vesicle trafficking > endocytic trafficking > ESCRT-mediated sorting > ESCRT-II complex > component VPS36
Species: Cardamine hirsuta
Database: MapMan bin assignment (PLAZA 5.0)
Identifier: 22.4.1.2.3
Parent bin: Vesicle trafficking > endocytic trafficking > ESCRT-mediated sorting > ESCRT-II complex

Genes assigned to this bin (1):
- CARHR208340
